MapMan bin: lipid metabolism > lipid degradation > lysophospholipases > phospholipase D
Species: Physcomitrium patens
Database: MapMan bin assignment (MapMan 3, cosmoss V1.6)
Identifier: 11.9.3.1
Parent bin: lipid metabolism > lipid degradation > lysophospholipases

Genes assigned to this bin (12):
Pp1s58_143V6.1, Pp1s462_5V6.1, Pp1s107_74V6.1, Pp1s324_22V6.1, Pp1s19_310V6.1, Pp1s165_123V6.1, Pp1s2_353V6.1, Pp1s36_339V6.1, Pp1s94_26V6.1, Pp1s8_170V6.1, Pp1s94_36V6.1, Pp1s10_149V6.1
